# RNA processing > RNA modification > pseudouridylation > dual-specificity tRNA/rRNA pseudouridine synthase (RluA)

Organism: Olea europaea
Source: MapMan bin assignment (PLAZA 5.0)

Genes assigned to this bin (6):
Oeu013752.1 Oeu014023.1 Oeu020149.1 Oeu033855.1 Oeu041540.1 Oeu061128.1

Identifier: 16.5.3.4
Parent bin: RNA processing > RNA modification > pseudouridylation
